Toll Like Receptor 10 (TLR10) Cascade

Organism: Schizosaccharomyces pombe
Source: Reactome R-SPO-168142; GO: toll-like receptor 10 signaling pathway (GO:0034166)

Inferred computationally, by protein orthology, from the curated human pathway; names of forms and residue numbers follow that pathway's proteins.

PMID: 18332149, 15728506

Parent pathway: Toll-like Receptor Cascades
Sub-pathways:
- MyD88 cascade initiated on plasma membrane

Members (sub-pathways included) (15): atf1, atf21, atf31, byr1, paa1, par1, par2, pmp1, ppa1, ppa2, psk1, skh1, spm1, sty1, wis1